L-arabinose degradation via L-ribulose in Eubacterium aggregans

Class: Carbohydrate degradation. Proteins placed by automatic annotation (unreviewed entries).

Sub-pathway: D-xylulose 5-phosphate from L-arabinose (bacterial route)
Step 2 of 3: ribulokinase (EC 2.7.1.16). Genes: araB (SAMN04515656_11092, A0A1H4B8K1)
  L-ribulose + ATP = L-ribulose 5-phosphate + ADP + H(+) [RHEA:22072]
  D-ribulose + ATP = D-ribulose 5-phosphate + ADP + H(+) [RHEA:17601]
